Ubiquinone and other terpenoid-quinone biosynthesis in Butyricimonas synergistica DSM 23225
Subsystem of AGORA2 Butyricimonas synergistica DSM 23225, a genome-scale metabolic model of Butyricimonas synergistica DSM 23225, version 2.01. It holds 12 reactions and 11 genes.

reaction | equation | compartment | EC | gene rule | PMID
OMBZLM: 2-Octaprenyl-6-methoxy-benzoquinol methylase | 2-Octaprenyl-6-methoxy-1,4-benzoquinol + S-Adenosyl-L-methionine => 2-Octaprenyl-3-methyl-6-methoxy- 1,4-benzoquinol + S-Adenosyl-L-homocysteine + H+ | cytosol | 2.1.1.201 | 1121129.3.peg.1279 | -
AMMQT8r: S-adenosylmethione:2-demthylmenaquinone methyltransferase (menaquinone 8) | 2-Demethylmenaquinone 8 + S-Adenosyl-L-methionine <=> S-Adenosyl-L-homocysteine + H+ + Menaquinone 8 | cytosol | - | 1121129.3.1279.peg | -
PHYQS: 2-heptaprenyl-1,4-naphthoquinone methyltransferase (EC 2.1.1.163) | S-Adenosyl-L-methionine + Demethylphylloquinone <=> S-Adenosyl-L-homocysteine + H+ + phylloquinone | cytosol | 2.1.1.- | (g.29568.CDS.1738 or g.29568.CDS.1236) or g.29568.CDS.1236 | -
SEPHCHS: 2-succinyl-5-enolpyruvyl-6-hydroxy-3-cyclohexene-1-carboxylic-acid synthase | 2-Oxoglutarate + H+ + Isochorismate => 2-Succinyl-5-enolpyruvyl-6-hydroxy-3-cyclohexene-1-carboxylate + CO2 | cytosol | 2.2.1.9 | 1121129.3.2039.peg | -
SUCBZS: O-succinylbenzoate-CoA synthase | 2-Succinyl-6-hydroxy-2,4-cyclohexadiene-1-carboxylate => H2O + o-Succinylbenzoate | cytosol | 4.2.1.- | 1121129.3.2042.peg | -
SUCBZL: o-succinylbenzoate-CoA ligase | ATP + CoA + o-Succinylbenzoate => AMP + Diphosphate + O-Succinylbenzoyl-CoA | cytosol | 6.2.1.26 | 1121129.3.2043.peg | -
DHNAS: 1,4-dihydroxy-2-naphthoyl-CoA synthase | H+ + O-Succinylbenzoyl-CoA => 1,4-Dihydroxy-2-naphthoyl-CoA + H2O | cytosol | - | 1121129.3.peg.2041 | -
NPHS: naphthoate synthase | O-Succinylbenzoyl-CoA => CoA + 1,4-Dihydroxy-2-naphthoate | cytosol | 4.1.3.36 | 1121129.3.2041.peg | -
DHNAOPT: 1,4-dihydroxy-2-naphthoate octaprenyltransferase (EC 2.5.1.74) | 1,4-Dihydroxy-2-naphthoate + Phytyl diphosphate <=> CO2 + Demethylphylloquinone + H+ + Diphosphate | cytosol | 2.5.1.74 | g.29568.CDS.3454 | -
DHNAOT: 1,4-dihydroxy-2-naphthoate octaprenyltransferase | 1,4-Dihydroxy-2-naphthoate + all-trans-Octaprenyl diphosphate => 2-Demethylmenaquinone 8 + CO2 + H+ + Diphosphate | cytosol | - | 1121129.3.3346.peg | -
DHNAOT4: 1,4-dihydroxy-2-naphthoate octaprenyltransferase | 1,4-Dihydroxy-2-naphthoate + H+ + all-trans-Octaprenyl diphosphate => 2-Demethylmenaquinol 8 + CO2 + Diphosphate | cytosol | 2.5.1.74 | g.29568.CDS.3454 | -
AMMQLT8: S-adenosylmethione:2-demthylmenaquinole methyltransferase (menaquinone 8) | 2-Demethylmenaquinol 8 + S-Adenosyl-L-methionine => S-Adenosyl-L-homocysteine + H+ + Menaquinol 8 | cytosol | 2.1.1.163 | 1121129.3.peg.1279 | -

Genes: 1121129.3.peg.1279, 1121129.3.1279.peg, g.29568.CDS.3454, 1121129.3.3346.peg, 1121129.3.peg.2041, 1121129.3.2041.peg, g.29568.CDS.1738, g.29568.CDS.1236, 1121129.3.2039.peg, 1121129.3.2043.peg, 1121129.3.2042.peg